(R)-mevalonate biosynthesis in Dendrobium nobile

Class: Metabolic intermediate biosynthesis. Proteins placed by automatic annotation (unreviewed entries).

Sub-pathway: (R)-mevalonate from acetyl-CoA
Step 2 of 3: hydroxymethylglutaryl-CoA synthase (EC 2.3.3.10). Genes: HMGS (A0A3S6I3R3)
  acetoacetyl-CoA + acetyl-CoA + H2O = (3S)-3-hydroxy-3-methylglutaryl-CoA + CoA + H(+) [RHEA:10188]
Step 3 of 3: hydroxymethylglutaryl-CoA reductase (NADPH) (EC 1.1.1.34). Genes: HMGR (H9BQR8)
  (R)-mevalonate + 2 NADP(+) + CoA = (3S)-3-hydroxy-3-methylglutaryl-CoA + 2 NADPH + 2 H(+) [RHEA:15989]

Not placed at a step:
Other members. Genes: A0A7T0FY23
